L-isoleucine biosynthesis in Arthrobacter mobilis

Class: Amino-acid biosynthesis. Proteins placed by automatic annotation (unreviewed entries).

Sub-pathway: L-isoleucine from 2-oxobutanoate
Step 1 of 4: acetolactate synthase (EC 2.2.1.6). Genes: ilvN (HGG74_08895, A0A7X6HES1), HGG74_08890 (A0A7X6K632)
  2 pyruvate + H(+) = (2S)-2-acetolactate + CO2 [RHEA:25249]
Step 2 of 4: ketol-acid reductoisomerase (NADP(+)) (EC 1.1.1.86); ketol-acid reductoisomerase [NAD(P)(+)] (EC 1.1.1.383). Genes: ilvC (HGG74_08900, A0A7X6K3T3)
  (2R)-2,3-dihydroxy-3-methylbutanoate + NADP(+) = (2S)-2-acetolactate + NADPH + H(+) [RHEA:22068]
  (2R,3R)-2,3-dihydroxy-3-methylpentanoate + NADP(+) = (S)-2-ethyl-2-hydroxy-3-oxobutanoate + NADPH + H(+) [RHEA:13493]
Step 3 of 4: dihydroxy-acid dehydratase (EC 4.2.1.9). Genes: ilvD (HGG74_08885, A0A7X6HCL1)
  (2R,3R)-2,3-dihydroxy-3-methylpentanoate = (S)-3-methyl-2-oxopentanoate + H2O [RHEA:27694]
  (2R)-2,3-dihydroxy-3-methylbutanoate = 3-methyl-2-oxobutanoate + H2O [RHEA:24809]
Step 4 of 4: branched-chain-amino-acid transaminase (EC 2.6.1.42). Genes: HGG74_08935 (A0A7X6HE98)
  L-isoleucine + 2-oxoglutarate = (S)-3-methyl-2-oxopentanoate + L-glutamate [RHEA:24801]
  L-valine + 2-oxoglutarate = 3-methyl-2-oxobutanoate + L-glutamate [RHEA:24813]
  L-leucine + 2-oxoglutarate = 4-methyl-2-oxopentanoate + L-glutamate [RHEA:18321]
